RNA processing > pre-mRNA splicing > spliceosome assembly and disassembly > RNA helicase activities
Gossypium hirsutum, MapMan bin assignment (PLAZA 5.0)

Identifier: 16.2.7.1
Parent bin: RNA processing > pre-mRNA splicing > spliceosome assembly and disassembly
Child terms with annotated genes: RNA processing > pre-mRNA splicing > spliceosome assembly and disassembly > RNA helicase activities > RNA helicase (Sub2) (10); RNA processing > pre-mRNA splicing > spliceosome assembly and disassembly > RNA helicase activities > RNA helicase (Prp5) (2); RNA processing > pre-mRNA splicing > spliceosome assembly and disassembly > RNA helicase activities > RNA helicase (Prp28) (4); RNA processing > pre-mRNA splicing > spliceosome assembly and disassembly > RNA helicase activities > RNA helicase (Brr2) (4); RNA processing > pre-mRNA splicing > spliceosome assembly and disassembly > RNA helicase activities > RNA helicase (Prp2) (4); RNA processing > pre-mRNA splicing > spliceosome assembly and disassembly > RNA helicase activities > RNA helicase (Prp16) (2); RNA processing > pre-mRNA splicing > spliceosome assembly and disassembly > RNA helicase activities > RNA helicase (Prp22) (2)

RNA processing > pre-mRNA splicing > spliceosome assembly and disassembly > RNA helicase activities > RNA helicase (Sub2) (10):
Gohir.A05G054400, Gohir.A06G098202, Gohir.A08G252400, Gohir.A10G074800, Gohir.A13G183300, Gohir.D05G056600, Gohir.D06G099400, Gohir.D08G274000, Gohir.D10G076600, Gohir.D13G189600

RNA processing > pre-mRNA splicing > spliceosome assembly and disassembly > RNA helicase activities > RNA helicase (Prp5) (2):
- Gohir.A10G219800
- Gohir.D10G229300

RNA processing > pre-mRNA splicing > spliceosome assembly and disassembly > RNA helicase activities > RNA helicase (Prp28) (4):
Gohir.A02G015900, Gohir.A10G132900, Gohir.D02G017300, Gohir.D10G134200

RNA processing > pre-mRNA splicing > spliceosome assembly and disassembly > RNA helicase activities > RNA helicase (Brr2) (4):
Gohir.A12G182100 Gohir.D12G185001 Gohir.A10G187300 Gohir.D10G194400

RNA processing > pre-mRNA splicing > spliceosome assembly and disassembly > RNA helicase activities > RNA helicase (Prp2) (4):
- Gohir.A04G140200
- Gohir.A12G181200
- Gohir.D04G183400
- Gohir.D12G183900

RNA processing > pre-mRNA splicing > spliceosome assembly and disassembly > RNA helicase activities > RNA helicase (Prp16) (2):
- Gohir.D13G126800
- Gohir.A13G122700

RNA processing > pre-mRNA splicing > spliceosome assembly and disassembly > RNA helicase activities > RNA helicase (Prp22) (2):
Gohir.D12G163900, Gohir.A12G160600
